A KEGG organism pathway
Organism: Stieleria magnilauensis (Prokaryotes > Bacteria > Planctomycetota > Stieleria)
The steps and any description are KEGG's general ones. This genome's genes are matched to them by orthology.
Only part of this genome's gene assignments is listed here.

[Genes]
exoA (TBK1r_54030): exodeoxyribonuclease III [K01142; EC 3.1.11.2]
alkA (TBK1r_21990): DNA-3-methyladenine glycosylase II [K01247; EC 3.2.2.21]
ligA (TBK1r_18980): DNA ligase (NAD+) [K01972; EC 6.5.1.2]
polA (TBK1r_20130): DNA polymerase I [K02335; EC 2.7.7.7]
mutY (TBK1r_62990): A/G-specific adenine glycosylase [K03575; EC 3.2.2.31]
recJ (TBK1r_00200): single-stranded-DNA-specific exonuclease [K07462; EC 3.1.-.-]
mutM (TBK1r_68670): formamidopyrimidine-DNA glycosylase [K10563; EC 3.2.2.23, 4.2.99.18]
nth (TBK1r_03290): endonuclease III [K10773; EC 3.2.2.-, 4.2.99.18]

This pathway is Base excision repair - Stieleria magnilauensis.
KEGG pathway smae03410
Class: Genetic Information Processing > Replication and repair
